7-cyano-7-deazaguanine biosynthesis in Rhizobium azibense

Class: Purine metabolism. Proteins placed by automatic annotation (unreviewed entries).

Member: 6-carboxytetrahydropterin synthase (EC 4.1.2.50). Genes: EV130_101551 (A0A4R3RI04)
  7,8-dihydroneopterin 3'-triphosphate + H2O = 6-carboxy-5,6,7,8-tetrahydropterin + triphosphate + acetaldehyde + 2 H(+) [RHEA:27966]
Member: 7-carboxy-7-deazaguanine synthase (EC 4.3.99.3). Genes: queE (EV130_101550, A0A4R3RXL5)
  6-carboxy-5,6,7,8-tetrahydropterin + H(+) = 7-carboxy-7-carbaguanine + NH4(+) [RHEA:27974]
Member: 7-cyano-7-deazaguanine synthase (EC 6.3.4.20). Genes: queC (EV130_101552, A0A4R3R9X4)
  7-carboxy-7-carbaguanine + NH4(+) + 2 ATP = 7-cyano-7-carbaguanine + 2 AMP + 2 diphosphate + 2 H(+) [RHEA:27982]
